Pathway: Phenylalanine metabolism - Phytobacter diazotrophicus
KEGG pathway pdz00360
Organism: Phytobacter diazotrophicus (Prokaryotes > Bacteria > Enterobacteria > Phytobacter)
Projected from a reference pathway through KEGG orthologs, so not all of it need apply to this organism.
Class: Metabolism > Amino acid metabolism

[Reactions]
2-Hydroxy-2,4-pentadienoate => 4-Hydroxy-2-oxopentanoate. 2-Hydroxy-2,4-pentadienoate + H2O <=> 4-Hydroxy-2-oxopentanoate (R02601, EC 4.2.1.80). Catalysed by 2-keto-4-pentenoate hydratase: HHA33_22620.
(3S)-3-Hydroxyadipyl-CoA => 3-Oxoadipyl-CoA. (3S)-3-Hydroxyadipyl-CoA + NAD+ <=> 3-Oxoadipyl-CoA + NADH + H+ (R06941, EC 1.1.1.157). Catalysed by 3-hydroxybutyryl-CoA dehydrogenase: HHA33_15480.
Phenyllactate <=> Phenylpyruvate. Phenyllactate + NAD+ <=> Phenylpyruvate + NADH + H+ (R01370, EC 1.1.1.237). Catalysed by hydroxycarboxylate dehydrogenase B: HHA33_15075, HHA33_21005.
Phenylpyruvate <=> L-Phenylalanine. L-Phenylalanine + 2-Oxoglutarate <=> Phenylpyruvate + L-Glutamate (R00694, EC 2.6.1.1, 2.6.1.57, 2.6.1.9). Catalysed by aspartate aminotransferase: HHA33_18995; histidinol-phosphate aminotransferase: hisC (HHA33_11110), hisC (HHA33_12685); aromatic-amino-acid transaminase: tyrB (HHA33_00400), HHA33_05555.
D-Phenylalanine => Phenylpyruvate. D-Phenylalanine + H2O + Quinone <=> Phenylpyruvate + Ammonia + Hydroquinone (R01374, EC 1.4.5.1). Catalysed by D-amino-acid dehydrogenase: HHA33_17715.
D-Phenylalanine <=> Phenylpyruvate. D-Phenylalanine + 2-Oxoglutarate <=> Phenylpyruvate + D-Glutamate (R01582, EC 2.6.1.21). Catalysed by D-alanine transaminase: HHA33_22645.
2-Phenylacetamide => Phenylacetic acid. 2-Phenylacetamide + H2O <=> Phenylacetic acid + Ammonia (R02540, EC 3.5.1.4). Catalysed by amidase: HHA33_15680.
L-Phenylalanine => N-Acetyl-L-phenylalanine. Acetyl-CoA + L-Phenylalanine <=> CoA + N-Acetyl-L-phenylalanine (R00693, EC 2.3.1.53). Catalysed by L-phenylalanine/L-methionine N-acetyltransferase: yhhY (HHA33_04000).
L-Phenylalanine => 2-Phenylacetamide. L-Phenylalanine + Oxygen <=> 2-Phenylacetamide + CO2 (R00698, EC 1.11.1.21). Catalysed by catalase-peroxidase: katG (HHA33_17365).
Phenyllactate <=> Phenylpyruvate. Phenyllactate + NADP+ <=> Phenylpyruvate + NADPH + H+ (R01371, EC 1.1.1.237). Catalysed by hydroxycarboxylate dehydrogenase B: HHA33_15075, HHA33_21005.
